Lipoic acid metabolism - Primulina tabacum
KEGG pathway ptab00785
Organism: Primulina tabacum (Eukaryotes > Plants > Eudicots > African violet family)
The steps and any description are KEGG's general ones. This genome's genes are matched to them by orthology.
Only part of this genome's gene assignments is listed here.
Class: Metabolism > Metabolism of cofactors and vitamins

## Lipoic acid biosynthesis, plants and bacteria, octanoyl-ACP => dihydrolipoyl-E2/H (module M00881, complete in this genome)
1. Octanoyl-[acp] => [Lipoyl-carrier protein E2]-N6-octanoyl-L-lysine. Octanoyl-[acp] + Lipoyl-carrier protein E2 <=> [Lipoyl-carrier protein E2]-N6-octanoyl-L-lysine + Acyl-carrier protein (R12427, EC 2.3.1.181). Catalysed by lipoyl(octanoyl) transferase: 142555544.
2. [Lipoyl-carrier protein E2]-N6-octanoyl-L-lysine => Enzyme N6-(dihydrolipoyl)lysine. Reaction R12423.
3. From the substrate of step 1: Octanoyl-[acp] => [Glycine cleavage system H]-N6-octanoyl-L-lysine. Octanoyl-[acp] + Glycine cleavage system H <=> [Glycine cleavage system H]-N6-octanoyl-L-lysine + Acyl-carrier protein (R12428, EC 2.3.1.181). Catalysed by lipoyl(octanoyl) transferase: 142555544.
4. [Glycine cleavage system H]-N6-octanoyl-L-lysine => Dihydrolipoylprotein. Reaction R12424.

## Further reactions
- [Dihydrolipoyllysine-residue acetyltransferase] S-acetyldihydrolipoyllysine => Acetyl-CoA + Enzyme N6-(dihydrolipoyl)lysine. Acetyl-CoA + Enzyme N6-(dihydrolipoyl)lysine <=> CoA + [Dihydrolipoyllysine-residue acetyltransferase] S-acetyldihydrolipoyllysine (R02569, EC 2.3.1.12). Catalysed by pyruvate dehydrogenase E2 component (dihydrolipoyllysine-residue acetyltransferase): 142532635.
- Enzyme N6-(dihydrolipoyl)lysine <=> Enzyme N6-(lipoyl)lysine. Enzyme N6-(dihydrolipoyl)lysine + NAD+ <=> Enzyme N6-(lipoyl)lysine + NADH + H+ (R07618, EC 1.8.1.4). Catalysed by dihydrolipoyl dehydrogenase: 142528050, 142547304, 142551344.
- Dihydrolipoylprotein <=> Lipoylprotein. Dihydrolipoylprotein + NAD+ <=> Lipoylprotein + NADH + H+ (R03815, EC 1.8.1.4). Catalysed by dihydrolipoyl dehydrogenase: 142528050, 142547304, 142551344.
- Links Enzyme N6-(dihydrolipoyl)lysine + 2-Methylpropanoyl-CoA and [Dihydrolipoyllysine-residue (2-methylpropanoyl)transferase] S-(2-methylpropanoyl)dihydrolipoyllysine. 2-Methylpropanoyl-CoA + Enzyme N6-(dihydrolipoyl)lysine <=> CoA + [Dihydrolipoyllysine-residue (2-methylpropanoyl)transferase] S-(2-methylpropanoyl)dihydrolipoyllysine (R02662, EC 2.3.1.168). Catalysed by 2-oxoisovalerate dehydrogenase E2 component (dihydrolipoyl transacylase): 142518835.
- Links Enzyme N6-(dihydrolipoyl)lysine + (S)-2-Methylbutanoyl-CoA and [Dihydrolipoyllysine-residue (2-methylpropanoyl)transferase] S-(2-methylbutanoyl)dihydrolipoyllysine. (S)-2-Methylbutanoyl-CoA + Enzyme N6-(dihydrolipoyl)lysine <=> CoA + [Dihydrolipoyllysine-residue (2-methylpropanoyl)transferase] S-(2-methylbutanoyl)dihydrolipoyllysine (R03174, EC 2.3.1.168). Catalysed by 2-oxoisovalerate dehydrogenase E2 component (dihydrolipoyl transacylase): 142518835.
- Links Enzyme N6-(dihydrolipoyl)lysine + 3-Methylbutanoyl-CoA and [Dihydrolipoyllysine-residue (2-methylpropanoyl)transferase] S-(3-methylbutanoyl)dihydrolipoyllysine. 3-Methylbutanoyl-CoA + Enzyme N6-(dihydrolipoyl)lysine <=> CoA + [Dihydrolipoyllysine-residue (2-methylpropanoyl)transferase] S-(3-methylbutanoyl)dihydrolipoyllysine (R04097, EC 2.3.1.168). Catalysed by 2-oxoisovalerate dehydrogenase E2 component (dihydrolipoyl transacylase): 142518835.
- Links Thiamin diphosphate + 3-Methyl-2-oxobutanoic acid and 2-Methyl-1-hydroxypropyl-ThPP. 3-Methyl-2-oxobutanoic acid + Thiamin diphosphate <=> 2-Methyl-1-hydroxypropyl-ThPP + CO2 (R07599, EC 1.2.4.4). Catalysed by 2-oxoisovalerate dehydrogenase E1 component subunit alpha: 142533289; 2-oxoisovalerate dehydrogenase E1 component subunit beta: 142531311.
- Links 2-Methyl-1-hydroxypropyl-ThPP + Enzyme N6-(lipoyl)lysine and Thiamin diphosphate + [Dihydrolipoyllysine-residue (2-methylpropanoyl)transferase] S-(2-methylpropanoyl)dihydrolipoyllysine. 2-Methyl-1-hydroxypropyl-ThPP + Enzyme N6-(lipoyl)lysine <=> [Dihydrolipoyllysine-residue (2-methylpropanoyl)transferase] S-(2-methylpropanoyl)dihydrolipoyllysine + Thiamin diphosphate (R07600, EC 1.2.4.4). Catalysed by 2-oxoisovalerate dehydrogenase E1 component subunit alpha: 142533289; 2-oxoisovalerate dehydrogenase E1 component subunit beta: 142531311.
- Links Thiamin diphosphate + 4-Methyl-2-oxopentanoate and 3-Methyl-1-hydroxybutyl-ThPP. 4-Methyl-2-oxopentanoate + Thiamin diphosphate <=> 3-Methyl-1-hydroxybutyl-ThPP + CO2 (R07601, EC 1.2.4.4). Catalysed by 2-oxoisovalerate dehydrogenase E1 component subunit alpha: 142533289; 2-oxoisovalerate dehydrogenase E1 component subunit beta: 142531311.
- Links 3-Methyl-1-hydroxybutyl-ThPP + Enzyme N6-(lipoyl)lysine and Thiamin diphosphate + [Dihydrolipoyllysine-residue (2-methylpropanoyl)transferase] S-(3-methylbutanoyl)dihydrolipoyllysine. 3-Methyl-1-hydroxybutyl-ThPP + Enzyme N6-(lipoyl)lysine <=> [Dihydrolipoyllysine-residue (2-methylpropanoyl)transferase] S-(3-methylbutanoyl)dihydrolipoyllysine + Thiamin diphosphate (R07602, EC 1.2.4.4). Catalysed by 2-oxoisovalerate dehydrogenase E1 component subunit alpha: 142533289; 2-oxoisovalerate dehydrogenase E1 component subunit beta: 142531311.
- Links Thiamin diphosphate + (S)-3-Methyl-2-oxopentanoic acid and 2-Methyl-1-hydroxybutyl-ThPP. (S)-3-Methyl-2-oxopentanoic acid + Thiamin diphosphate <=> 2-Methyl-1-hydroxybutyl-ThPP + CO2 (R07603, EC 1.2.4.4). Catalysed by 2-oxoisovalerate dehydrogenase E1 component subunit alpha: 142533289; 2-oxoisovalerate dehydrogenase E1 component subunit beta: 142531311.
- Links 2-Methyl-1-hydroxybutyl-ThPP + Enzyme N6-(lipoyl)lysine and Thiamin diphosphate + [Dihydrolipoyllysine-residue (2-methylpropanoyl)transferase] S-(2-methylbutanoyl)dihydrolipoyllysine. 2-Methyl-1-hydroxybutyl-ThPP + Enzyme N6-(lipoyl)lysine <=> [Dihydrolipoyllysine-residue (2-methylpropanoyl)transferase] S-(2-methylbutanoyl)dihydrolipoyllysine + Thiamin diphosphate (R07604, EC 1.2.4.4). Catalysed by 2-oxoisovalerate dehydrogenase E1 component subunit alpha: 142533289; 2-oxoisovalerate dehydrogenase E1 component subunit beta: 142531311.

## Modules complete in this genome
- Lipoic acid biosynthesis, plants and bacteria, octanoyl-ACP => dihydrolipoyl-E2/H (M00881)
